Organism: Rattus norvegicus (translated from human by orthology)
Modification: phosphorylation
Evidence: text mining, prediction, high-throughput screens or automatic expansion of pathway diagrams; not curated as such by hand; the effect may be indirect

Proteins and sites reported downstream:
1. [this protein]: Ser382 [Sparser; PMID 14556286]

Upstream protein: Elk1
Protein name: ETS domain-containing protein Elk-1